CTP biosynthesis via de novo pathway in Corynebacterium maris DSM 45190

Class: Pyrimidine metabolism. Proteins placed by automatic annotation (unreviewed entries).

Sub-pathway: UDP from UMP (UMPK route)
Step 1 of 1: UMP kinase (EC 2.7.4.22). Genes: pyrH (B841_08155, S5SV81)
  UMP + ATP = UDP + ADP [RHEA:24400]
